# Alanine, aspartate and glutamate metabolism - Candidatus Competibacteraceae bacterium Lyne_18-Q3-R50-59_BATAC.383_cln
KEGG pathway cbly00250
Organism: Candidatus Competibacteraceae bacterium Lyne_18-Q3-R50-59_BATAC.383_cln (Prokaryotes > Bacteria > other Gammaproteobacteria > unclassified Gammaproteobacteria)
Derived from the reference map by orthology, which does not show that the pathway is active here.
Only part of this genome's gene assignments is listed here.
Class: Metabolism > Amino acid metabolism

[GABA (gamma-Aminobutyrate) shunt (module M00027, partly present)]
(1) L-Glutamate => 4-Aminobutanoate. Reaction R00261.
(2) 4-Aminobutanoate <=> Succinate semialdehyde. 4-Aminobutanoate + 2-Oxoglutarate <=> Succinate semialdehyde + L-Glutamate (R01648, EC 2.6.1.19). Catalysed by 4-aminobutyrate aminotransferase / (S)-3-amino-2-methylpropionate transaminase / 5-aminovalerate transaminase: gabT (IPM89_07815).
(3) Succinate semialdehyde => Succinate. Succinate semialdehyde + NAD+ + H2O <=> Succinate + NADH + H+ (R00713, EC 1.2.1.16). Catalysed by succinate-semialdehyde dehydrogenase / glutarate-semialdehyde dehydrogenase: gabD (IPM89_07820). Alternatively: Succinate semialdehyde + NADP+ + H2O <=> Succinate + NADPH + H+ (R00714, EC 1.2.1.16, 1.2.1.79). Catalysed by succinate-semialdehyde dehydrogenase / glutarate-semialdehyde dehydrogenase: gabD.

[Further reactions]
  L-Glutamate <=> Ammonia + 2-Oxoglutarate. L-Glutamate + NADP+ + H2O <=> 2-Oxoglutarate + Ammonia + NADPH + H+ (R00248, EC 1.4.1.13). Catalysed by glutamate synthase (NADPH) large chain: gltB (IPM89_10110).
  L-Glutamine + 2-Oxoglutarate => L-Glutamate. 2 L-Glutamate + NADP+ <=> L-Glutamine + 2-Oxoglutarate + NADPH + H+ (R00114, EC 1.4.1.13). Catalysed by glutamate synthase (NADPH) large chain: gltB.
  L-Glutamate => L-Glutamine. ATP + L-Glutamate + Ammonia <=> ADP + Orthophosphate + L-Glutamine (R00253, EC 6.3.1.2). Catalysed by glutamine synthetase: glnA (IPM89_14760).
  L-Glutamine => Ammonia + L-Glutamate. L-Glutamine + H2O <=> L-Glutamate + Ammonia (R00256, EC 6.3.5.5). Catalysed by carbamoyl-phosphate synthase large subunit: carB (IPM89_01810); carbamoyl-phosphate synthase small subunit: carA (IPM89_01815).
  L-Glutamine => Carbamoyl phosphate. 2 ATP + L-Glutamine + HCO3- + H2O <=> 2 ADP + Orthophosphate + L-Glutamate + Carbamoyl phosphate (R00575, EC 6.3.5.5). Catalysed by carbamoyl-phosphate synthase large subunit: carB; carbamoyl-phosphate synthase small subunit: carA.
  L-Glutamine => D-Glucosamine 6-phosphate. L-Glutamine + D-Fructose 6-phosphate <=> L-Glutamate + D-Glucosamine 6-phosphate (R00768, EC 2.6.1.16). Catalysed by glutamine---fructose-6-phosphate transaminase (isomerizing): glmS (IPM89_01400).
  L-Glutamine => 5-Phosphoribosylamine. 5-Phosphoribosylamine + Diphosphate + L-Glutamate <=> L-Glutamine + 5-Phospho-alpha-D-ribose 1-diphosphate + H2O (R01072, EC 2.4.2.14). Catalysed by amidophosphoribosyltransferase: purF (IPM89_11735).
  Pyruvate => L-Alanine. L-Alanine + NAD+ + H2O <=> Pyruvate + Ammonia + NADH + H+ (R00396, EC 1.4.1.1). Catalysed by alanine dehydrogenase: ald (IPM89_10815).
  L-Aspartate => Oxaloacetate. L-Aspartate + H2O + Oxygen <=> Oxaloacetate + Ammonia + Hydrogen peroxide (R00357, EC 1.4.3.16). Catalysed by L-aspartate oxidase: nadB (IPM89_08605).
  L-Asparagine => L-Aspartate. L-Asparagine + H2O <=> L-Aspartate + Ammonia (R00485, EC 3.5.1.1). Catalysed by L-asparaginase: ansA (IPM89_00930).
  L-Aspartate <=> L-Asparagine. ATP + L-Aspartate + L-Glutamine + H2O <=> AMP + Diphosphate + L-Asparagine + L-Glutamate (R00578, EC 6.3.5.4). Catalysed by asparagine synthase (glutamine-hydrolysing): IPM89_04815, IPM89_06845.
  N6-(1,2-Dicarboxyethyl)-AMP => Fumarate. N6-(1,2-Dicarboxyethyl)-AMP <=> Fumarate + AMP (R01083, EC 4.3.2.2). Catalysed by adenylosuccinate lyase: purB (IPM89_01380).
  N-(L-Arginino)succinate => Fumarate. N-(L-Arginino)succinate <=> Fumarate + L-Arginine (R01086, EC 4.3.2.1). Catalysed by argininosuccinate lyase: argH (IPM89_04205).
